Organism: Geodermatophilus telluris. Proteins placed by automatic annotation (unreviewed entries).

Sub-pathway: (S)-dihydroorotate from bicarbonate
Step 1 of 3: carbamoyl-phosphate synthase (glutamine-hydrolyzing) (EC 6.3.5.5); glutaminase (EC 3.5.1.2). Genes: carA (SAMN05660690_3305, A0A1G6RRZ9)
  hydrogencarbonate + L-glutamine + 2 ATP + H2O = carbamoyl phosphate + L-glutamate + 2 ADP + phosphate + 2 H(+) [RHEA:18633]
  L-glutamine + H2O = L-glutamate + NH4(+) [RHEA:15889]
Step 1 of 3: carbamoyl-phosphate synthase (glutamine-hydrolyzing) (EC 6.3.5.5); carbamoyl-phosphate synthase (ammonia) (EC 6.3.4.16). Genes: carB (SAMN05660690_3304, A0A1G6RS40)
  hydrogencarbonate + L-glutamine + 2 ATP + H2O = carbamoyl phosphate + L-glutamate + 2 ADP + phosphate + 2 H(+) [RHEA:18633]
  hydrogencarbonate + NH4(+) + 2 ATP = carbamoyl phosphate + 2 ADP + phosphate + 2 H(+) [RHEA:18029]
Step 2 of 3: aspartate carbamoyltransferase (EC 2.1.3.2). Genes: pyrB (SAMN05660690_3307, A0A1G6RS55)
  carbamoyl phosphate + L-aspartate = N-carbamoyl-L-aspartate + phosphate + H(+) [RHEA:20013]
Step 3 of 3: dihydroorotase (EC 3.5.2.3). Genes: pyrC (SAMN05660690_3306, A0A1G6RTN5)
  (S)-dihydroorotate + H2O = N-carbamoyl-L-aspartate + H(+) [RHEA:24296]

Sub-pathway: UMP from orotate
Step 1 of 2: orotate phosphoribosyltransferase (EC 2.4.2.10). Genes: pyrE (SAMN05660690_0803, A0A1G6JFA5)
  orotidine 5'-phosphate + diphosphate = orotate + 5-phospho-alpha-D-ribose 1-diphosphate [RHEA:10380]
Step 2 of 2: orotidine-5'-phosphate decarboxylase (EC 4.1.1.23). Genes: pyrF (SAMN05660690_3302, A0A1G6RS11)
  orotidine 5'-phosphate + H(+) = UMP + CO2 [RHEA:11596]

Pathway: UMP biosynthesis via de novo pathway (pyrimidine metabolism) in Geodermatophilus telluris.
